Pathway: Ribosome biogenesis in eukaryotes - Actinacidiphila bryophytorum
KEGG pathway abry03008
Organism: Actinacidiphila bryophytorum (Prokaryotes > Bacteria > Actinomycetota > Actinacidiphila)
Projected from a reference pathway through KEGG orthologs, so not all of it need apply to this organism.
Class: Genetic Information Processing > Translation

## Genes
  rnc (NYE86_26955): ribonuclease III [K03685; EC 3.1.26.3]
  orn (NYE86_06000): oligoribonuclease [K13288; EC 3.1.-.-]
